A KEGG organism pathway
Organism: Microbacterium sufflavum (Prokaryotes > Bacteria > Actinomycetota > Microbacterium)
Projected from a reference pathway through KEGG orthologs, so not all of it need apply to this organism.
Only part of this genome's gene assignments is listed here.

[Reaction sequence 1]
Step 1: L-Serine <=> O-Acetyl-L-serine. L-Serine + Acetyl-CoA <=> O-Acetyl-L-serine + CoA (R00586, EC 2.3.1.30). Catalysed by serine O-acetyltransferase: cysE (KV394_12095).
Step 2: O-Acetyl-L-serine + Hydrogen sulfide => L-Cysteine. O-Acetyl-L-serine + Hydrogen sulfide <=> L-Cysteine + Acetate (R00897, EC 2.5.1.47). Catalysed by cysteine synthase: cysK (KV394_12100).

[Reaction sequence 2 (genes listed for only part of it)]
Step 1: L-Methionine => S-Adenosyl-L-methionine. Orthophosphate + Diphosphate + S-Adenosyl-L-methionine <=> ATP + L-Methionine + H2O (R00177, EC 2.5.1.6). Catalysed by S-adenosylmethionine synthetase: metK (KV394_13855).
Step 2: S-Adenosyl-L-methionine => S-Adenosyl-L-homocysteine. Reaction R04858.
Step 3: S-Adenosyl-L-homocysteine => L-Homocysteine. S-Adenosyl-L-homocysteine + H2O <=> Adenosine + L-Homocysteine (R00192, EC 3.13.2.1). Catalysed by adenosylhomocysteinase: ahcY (KV394_11580).
Step 4: L-Serine + L-Homocysteine => L-Cystathionine. Reaction R01290.

[Further reactions]
- 4-Phospho-L-aspartate => L-Aspartate 4-semialdehyde. L-Aspartate 4-semialdehyde + Orthophosphate + NADP+ <=> 4-Phospho-L-aspartate + NADPH + H+ (R02291, EC 1.2.1.11). Catalysed by aspartate-semialdehyde dehydrogenase: KV394_00585.
- L-Homoserine => O-Phospho-L-homoserine. ATP + L-Homoserine <=> ADP + O-Phospho-L-homoserine (R01771, EC 2.7.1.39). Catalysed by homoserine kinase: thrB (KV394_12075).
- L-Homocysteine => L-Methionine. 5-Methyltetrahydropteroyltri-L-glutamate + L-Homocysteine <=> Tetrahydropteroyltri-L-glutamate + L-Methionine (R04405, EC 2.1.1.14). Catalysed by 5-methyltetrahydropteroyltriglutamate--homocysteine methyltransferase: metE (KV394_16335).
- O-Phospho-L-serine <=> 3-Phosphonooxypyruvate. O-Phospho-L-serine + 2-Oxoglutarate <=> 3-Phosphonooxypyruvate + L-Glutamate (R04173, EC 2.6.1.52). Catalysed by phosphoserine aminotransferase: serC (KV394_00135).
- O-Phospho-L-serine => L-Cysteine. O-Phospho-L-serine + Hydrogen sulfide <=> L-Cysteine + Orthophosphate (R07274, EC 2.5.1.47). Catalysed by cysteine synthase: cysK.
- (2R)-3-Sulfolactate <=> 3-Sulfopyruvate. (2R)-3-Sulfolactate + NAD+ <=> 3-Sulfopyruvate + NADH + H+ (R07136, EC 1.1.1.37). Catalysed by malate dehydrogenase: KV394_07790.

The pathway described above: Cysteine and methionine metabolism - Microbacterium sufflavum
KEGG pathway msuf00270
Class: Metabolism > Amino acid metabolism

[Modules complete in this genome]
- Cysteine biosynthesis, serine => cysteine (M00021)
